Methylglyoxal Metabolism in Myxococcus stipitatus DSM 14675
Subsystem of EMBL GEMs Myxococcus stipitatus DSM 14675, a genome-scale metabolic model of Myxococcus stipitatus DSM 14675. It holds 4 reactions and 8 genes.
The model file names no subsystems; reactions are grouped by the subsystem or pathway that their identifiers have in BiGG, VMH, KEGG or MetaCyc, so a group may be only a fragment of its pathway.

1. Methylglyoxal synthase (MGSA), EC 4.2.3.3
   Dihydroxyacetone phosphate => Methylglyoxal + Phosphate  (cytosol)
   Genes: WP_015352862.1 (can also be spontaneous)

2. Aldose reductase (methylglyoxal) (ALR2), EC 1.1.1.-
   H+ + Methylglyoxal + NADPH => Acetol + NADP+  (cytosol)
   Genes: WP_015346311.1 or WP_015346753.1 or WP_015352618.1

3. Lactoylglutathione lyase (LGTHL), EC 4.4.1.5
   Reduced glutathione + Methylglyoxal => (R)-S-Lactoylglutathione  (cytosol)
   Genes: WP_015346114.1

4. Hydroxyacylglutathione hydrolase (GLYOX), EC 3.1.2.6
   H2O + (R)-S-Lactoylglutathione => Reduced glutathione + H+ + D-Lactate  (cytosol)
   Genes: WP_015345795.1 or WP_015347023.1 or WP_015352095.1